EMBL GEMs Crocinitomix catalasitica ATCC 23190: Reactions with no subsystem
Organism: Crocinitomix catalasitica ATCC 23190
19 reactions and 9 genes.

1. Arsenate reductase (thioredoxin), EC 1.20.4.4
   Arsenate + Reduced thioredoxin -> Arsenite + H2O + Oxidized thioredoxin  (cytosol)
   Genes: WP_027419794.1

2. Oxygen Independent coproporphyrinogen-III oxidase
   2 S-Adenosyl-L-methionine + Coproporphyrinogen III + 2 NADPH + 2 Ferredoxin (oxidized form 4:2) -> 2 CO2 + 2 5'-Deoxyadenosine + 2 H+ + 2 L-Methionine + 2 NADP+ + Protoporphyrinogen IX + 2 Ferredoxin (reduced form 4:2)  (cytosol)
   Genes: WP_027421423.1

3. Biomass reaction
   0.000215957 10-Formyltetrahydrofolate + 0.497466 L-Alanine + 0.000215957 S-Adenosyl-L-methionine + 0.286451 L-Arginine + 0.233442 L-Asparagine + 0.233442 L-Aspartate + 52.4155 ATP + 0.00504062 Calcium + 0.00504062 Chloride + 0.000557809 CoA + 9.68419e-05 Co2+ + 0.129292 CTP + 0.000686609 Cu2+ + 0.0886878 L-Cysteine + 0.0253397 DATP + 0.0261638 DCTP + 0.0261638 DGTP + 0.0253397 DTTP + 0.000215957 FAD + 0.00650293 Fe2+ + 0.00756142 Fe3+ + 0.254849 L-Glutamine + 0.254849 L-Glutamate + 0.59329 Glycine + 0.208303 GTP + 47.0666 H2O + 0.0917461 L-Histidine + 0.281354 L-Isoleucine + 0.189029 Potassium + 0.436303 L-Leucine + 0.332324 L-Lysine + 0.148832 L-Methionine + 0.00840103 Magnesium + 0.000215957 5,10-Methylenetetrahydrofolate + 0.000669178 Mn2+ + 9.68419e-05 Menaquinol 8 + 0.00177318 NAD+ + 0.000432883 NADP+ + 0.179414 L-Phenylalanine + 0.214074 L-Proline + 0.000215957 Pyridoxal 5'-phosphate + 0.000215957 Riboflavin + 0.208977 L-Serine + 0.004201 Sulfate + 0.000215957 5,6,7,8-Tetrahydrofolate + 0.000215957 Thiamine diphosphate + 0.245675 L-Threonine + 0.0550478 L-Tryptophan + 0.133541 L-Tyrosine + 0.0968419 Undecaprenyl-diphospho-N-acetylmuramoyl-(N-acetylglucosamine)-L-ala-D-glu-meso-2,6-diaminopimeloyl-D-ala-D-ala + 0.139553 UTP + 0.409798 L-Valine + 0.000330231 Zinc -> 52.2462 ADP + 52.2462 H+ + 52.242 Phosphate + 0.749462 Diphosphate  (cytosol)

4. Cystathionine b synthase
   L-Homocysteine + L-Serine -> H2O + L Cystathionine  (cytosol)

5. Cystathionine g lyase
   H2O + L Cystathionine -> 2-Oxobutanoate + L-Cysteine + Ammonium  (cytosol)
   Genes: WP_084274390.1

6. Cysteine lyase (nadph)
   L-Cysteine + H+ + NADPH -> L-Alanine + Hydrogen sulfide + NADP+  (cytosol)
   Genes: WP_027419748.1

7. 3 hydroxyacyl CoA dehydratase  3 hydroxydodecanoyl CoA
   (S)-3-Hydroxydodecanoyl-CoA <-> H2O + Trans Dodec 2 enoyl CoA  (cytosol)

8. Carboxylic acid dissociation
   H+ + Bicarbonate <-> Carbonic acid  (cytosol)

9. 3 hydroxyacyl CoA dehydrogenase  acetoacetyl CoA
   Acetoacetyl-CoA + H+ + NADH <-> NAD+ + S 3 Hydroxybutyryl CoA  (cytosol)
   Genes: WP_027419299.1 or WP_027420189.1

10. 3 hydroxyacyl CoA dehydratase  3 hydroxybutanoyl CoA
   S 3 Hydroxybutyryl CoA <-> Crotonoyl-CoA + H2O  (cytosol)

11. IMP cyclohydrolase, EC 3.5.4.10
   5-Formamido-1-(5-phospho-D-ribosyl)imidazole-4-carboxamide -> H2O + IMP  (cytosol)
   Genes: WP_027418717.1

12. 3-ketoacyl-CoA thiolase, EC 2.3.1.9
   3-Oxohexanoyl-CoA + CoA -> Acetyl-CoA + Butanoyl-CoA  (cytosol)
   Genes: WP_027420516.1

13. Hydroxymethylglutaryl CoA synthase (ir), EC 2.3.3.10
   Acetoacetyl-CoA + Acetyl-CoA + H2O -> CoA + H+ + Hydroxymethylglutaryl CoA  (cytosol)

14. 3-ketoacyl-CoA thiolase, EC 2.3.1.9
   3-Oxooctanoyl-CoA + CoA -> Acetyl-CoA + Hexanoyl-CoA (n-C6:0CoA)  (cytosol)
   Genes: WP_027420516.1

15. 3-ketoacyl-CoA thiolase, EC 2.3.1.9
   3-Oxodecanoyl-CoA + CoA -> Acetyl-CoA + Octanoyl-CoA (n-C8:0CoA)  (cytosol)
   Genes: WP_027420516.1

16. 3-ketoacyl-CoA thiolase, EC 2.3.1.9
   3-Oxododecanoyl-CoA + CoA -> Acetyl-CoA + Decanoyl-CoA (n-C10:0CoA)  (cytosol)
   Genes: WP_027420516.1

17. 3-ketoacyl-CoA thiolase, EC 2.3.1.9
   3-Oxotetradecanoyl-CoA + CoA -> Acetyl-CoA + Dodecanoyl-CoA (n-C12:0CoA)  (cytosol)
   Genes: WP_027420516.1

18. 3-ketoacyl-CoA thiolase, EC 2.3.1.9
   3-Oxohexadecanoyl-CoA + CoA -> Acetyl-CoA + Tetradecanoyl-CoA (n-C14:0CoA)  (cytosol)
   Genes: WP_027420516.1

19. Phosphoglycerate mutase, EC 5.4.2.12
   3-Phospho-D-glycerate <-> D-Glycerate 2-phosphate  (cytosol)
   Genes: WP_035841935.1